Ephx4
Organism: Rattus norvegicus (translated from human by orthology)
Identifier: D3ZKP8

Regulation collected from pathway and interaction resources:
- E2f4 regulates transcription of Ephx4 [HTRIdb; PMID 17531812]
- Foxp3 regulates transcription of Ephx4 [HTRIdb; PMID 20554955]